Glutathione biosynthesis in Sphingomonas xanthus

Class: Sulfur metabolism. Proteins placed by automatic annotation (unreviewed entries).

Sub-pathway: glutathione from L-cysteine and L-glutamate
Step 2 of 2: glutathione synthase (EC 6.3.2.3). Genes: gshB (FMM02_02210, A0A516IPR5), gshB (FMM02_06575, A0A516IS05)
  gamma-L-glutamyl-L-cysteine + glycine + ATP = glutathione + ADP + phosphate + H(+) [RHEA:13557]
